PHAs Metabolism in Nisaea denitrificans DSM 18348
Subsystem of EMBL GEMs Nisaea denitrificans DSM 18348, a genome-scale metabolic model of Nisaea denitrificans DSM 18348. It holds 14 reactions and 1 gene.
The model file names no subsystems; reactions are grouped by the subsystem or pathway that their identifiers have in BiGG, VMH, KEGG or MetaCyc, so a group may be only a fragment of its pathway.

1. DPHAPC100
   CoA + C10:0-Medium-chain length Polyhydroxyalkanoate. => (R)-Hydroxydecanoyl-CoA + Medium-chain length Polyhydroxyalkanoate growing.  (cytosol)

2. PHAPC100
   (R)-Hydroxydecanoyl-CoA + Medium-chain length Polyhydroxyalkanoate growing. => CoA + C10:0-Medium-chain length Polyhydroxyalkanoate.  (cytosol)
   Genes: WP_028465014.1

3. PHAPC120
   (R)-3-Hydroxydodecanoyl-CoA + Medium-chain length Polyhydroxyalkanoate growing. => CoA + C12:0-Medium-chain length Polyhydroxyalkanoate.  (cytosol)
   Genes: WP_028465014.1

4. DPHAPC120
   CoA + C12:0-Medium-chain length Polyhydroxyalkanoate. => (R)-3-Hydroxydodecanoyl-CoA + Medium-chain length Polyhydroxyalkanoate growing.  (cytosol)

5. PHAPC121
   (R)-Hydroxydodecanoyl-5-en-CoA + Medium-chain length Polyhydroxyalkanoate growing. => CoA + C12:1-Medium-chain length Polyhydroxyalkanoate.  (cytosol)
   Genes: WP_028465014.1

6. DPHAPC121
   CoA + C12:1-Medium-chain length Polyhydroxyalkanoate. => (R)-Hydroxydodecanoyl-5-en-CoA + Medium-chain length Polyhydroxyalkanoate growing.  (cytosol)

7. PHAPC140
   (R)-3-hydroxytetradecanoyl-coa + Medium-chain length Polyhydroxyalkanoate growing. => CoA + C14:0-Medium-chain length Polyhydroxyalkanoate.  (cytosol)
   Genes: WP_028465014.1

8. DPHAPC140
   CoA + C14:0-Medium-chain length Polyhydroxyalkanoate. => (R)-3-hydroxytetradecanoyl-coa + Medium-chain length Polyhydroxyalkanoate growing.  (cytosol)

9. PHAPC141
   (R)-3-hydroxy-cis-myristol-7-eoyl-CoA + Medium-chain length Polyhydroxyalkanoate growing. => CoA + C14:1-Medium-chain length Polyhydroxyalkanoate.  (cytosol)
   Genes: WP_028465014.1

10. DPHAPC141
   CoA + C14:1-Medium-chain length Polyhydroxyalkanoate. => (R)-3-hydroxy-cis-myristol-7-eoyl-CoA + Medium-chain length Polyhydroxyalkanoate growing.  (cytosol)

11. PHAPC60
   (R)-Hydroxyhexanoyl-CoA + Medium-chain length Polyhydroxyalkanoate growing. => CoA + C6:0-Medium-chain length Polyhydroxyalkanoate  (cytosol)
   Genes: WP_028465014.1

12. DPHAPC60
   CoA + C6:0-Medium-chain length Polyhydroxyalkanoate => (R)-Hydroxyhexanoyl-CoA + Medium-chain length Polyhydroxyalkanoate growing.  (cytosol)

13. PHAPC80
   (R)-Hydroxyoctanoyl-CoA + Medium-chain length Polyhydroxyalkanoate growing. => CoA + C8:0-Medium-chain length Polyhydroxyalkanoate.  (cytosol)
   Genes: WP_028465014.1

14. DPHAPC80
   CoA + C8:0-Medium-chain length Polyhydroxyalkanoate. => (R)-Hydroxyoctanoyl-CoA + Medium-chain length Polyhydroxyalkanoate growing.  (cytosol)